A KEGG organism pathway
Organism: Blautia obeum (Prokaryotes > Bacteria > Clostridia > Blautia)
The steps and any description are KEGG's general ones. This genome's genes are matched to them by orthology.

Reaction sequence 1
(1) alpha-D-Glucose => alpha-D-Glucose 6-phosphate. ATP + alpha-D-Glucose <=> ADP + alpha-D-Glucose 6-phosphate (R01786, EC 2.7.1.2). Catalysed by glucokinase: CK5_34730.
(2) alpha-D-Glucose 6-phosphate <=> D-Fructose 6-phosphate (R13199, EC 5.3.1.9). Catalysed by glucose-6-phosphate isomerase: CK5_12520.
(3) D-Fructose 6-phosphate => D-Fructose 1,6-bisphosphate. ATP + D-Fructose 6-phosphate <=> ADP + D-Fructose 1,6-bisphosphate (R00756, EC 2.7.1.11). Catalysed by 6-phosphofructokinase 1: CK5_35030; ATP-dependent phosphofructokinase / diphosphate-dependent phosphofructokinase: CK5_02560, CK5_22030, CK5_25190.
(4) D-Fructose 1,6-bisphosphate <=> Glycerone phosphate + D-Glyceraldehyde 3-phosphate (R01068, EC 4.1.2.13). Catalysed by fructose-bisphosphate aldolase, class II: CK5_12800, CK5_12820, CK5_21960.
(5) Glycerone phosphate <=> D-Glyceraldehyde 3-phosphate. D-Glyceraldehyde 3-phosphate <=> Glycerone phosphate (R01015, EC 5.3.1.1). Catalysed by triosephosphate isomerase (TIM): CK5_07100.
(6) D-Glyceraldehyde 3-phosphate <=> 3-Phospho-D-glyceroyl phosphate. D-Glyceraldehyde 3-phosphate + Orthophosphate + NAD+ <=> 3-Phospho-D-glyceroyl phosphate + NADH + H+ (R01061, EC 1.2.1.12). Catalysed by glyceraldehyde 3-phosphate dehydrogenase (phosphorylating): CK5_07080.
(7) 3-Phospho-D-glyceroyl phosphate <=> 3-Phospho-D-glycerate. ATP + 3-Phospho-D-glycerate <=> ADP + 3-Phospho-D-glyceroyl phosphate (R01512, EC 2.7.2.3). Catalysed by phosphoglycerate kinase: CK5_07090.
(8) 3-Phospho-D-glycerate <=> 2-Phospho-D-glycerate. 2-Phospho-D-glycerate <=> 3-Phospho-D-glycerate (R01518, EC 5.4.2.12). Catalysed by 2,3-bisphosphoglycerate-independent phosphoglycerate mutase: CK5_07130.
(9) 2-Phospho-D-glycerate <=> Phosphoenolpyruvate. 2-Phospho-D-glycerate <=> Phosphoenolpyruvate + H2O (R00658, EC 4.2.1.11). Catalysed by enolase 1/2/3: CK5_16130, CK5_30190.
(10) Phosphoenolpyruvate => Pyruvate. ATP + Pyruvate <=> ADP + Phosphoenolpyruvate (R00200, EC 2.7.1.40). Catalysed by pyruvate kinase: CK5_00340.

Reaction sequence 2
(1) Oxaloacetate => Phosphoenolpyruvate. ATP + Oxaloacetate <=> ADP + Phosphoenolpyruvate + CO2 (R00341, EC 4.1.1.49). Catalysed by phosphoenolpyruvate carboxykinase (ATP): CK5_07310.
(2) Phosphoenolpyruvate <=> 2-Phospho-D-glycerate. Reaction R00658 (CK5_16130, CK5_30190), as in step 9 of reaction sequence 1.
(3) 2-Phospho-D-glycerate <=> 3-Phospho-D-glycerate. Reaction R01518 (CK5_07130), as in step 8 of reaction sequence 1.
(4) 3-Phospho-D-glycerate <=> 3-Phospho-D-glyceroyl phosphate. Reaction R01512 (CK5_07090), as in step 7 of reaction sequence 1.
(5) 3-Phospho-D-glyceroyl phosphate <=> D-Glyceraldehyde 3-phosphate. Reaction R01061 (CK5_07080), as in step 6 of reaction sequence 1.
(6) D-Glyceraldehyde 3-phosphate <=> Glycerone phosphate. Reaction R01015 (CK5_07100), as in step 5 of reaction sequence 1.
(7) Glycerone phosphate + D-Glyceraldehyde 3-phosphate <=> D-Fructose 1,6-bisphosphate. Reaction R01068 (CK5_12800, CK5_12820, CK5_21960), as in step 4 of reaction sequence 1.
(8) D-Fructose 1,6-bisphosphate => D-Fructose 6-phosphate. D-Fructose 1,6-bisphosphate + H2O <=> D-Fructose 6-phosphate + Orthophosphate (R00762, EC 3.1.3.11). Catalysed by fructose-1,6-bisphosphatase III: CK5_03030.

Further reactions
Pyruvate <=> Acetyl-CoA. 2 Reduced ferredoxin + Acetyl-CoA + CO2 + 2 H+ <=> 2 Oxidized ferredoxin + Pyruvate + CoA (R01196, EC 1.2.7.1). Catalysed by pyruvate-ferredoxin/flavodoxin oxidoreductase: CK5_30850.
alpha-D-Glucose <=> beta-D-Glucose (R01602, EC 5.1.3.3). Catalysed by aldose 1-epimerase: CK5_28940.
beta-D-Glucose => beta-D-Glucose 6-phosphate. ATP + beta-D-Glucose <=> ADP + beta-D-Glucose 6-phosphate (R01600, EC 2.7.1.2). Catalysed by glucokinase: CK5_34730.
alpha-D-Glucose 6-phosphate <=> beta-D-Glucose 6-phosphate (R02739, EC 5.3.1.9). Catalysed by glucose-6-phosphate isomerase: CK5_12520.
alpha-D-Glucose 6-phosphate <=> beta-D-Fructose 6-phosphate (R02740, EC 5.3.1.9). Catalysed by glucose-6-phosphate isomerase: CK5_12520.
D-Fructose 6-phosphate <=> D-Fructose 1,6-bisphosphate. Diphosphate + D-Fructose 6-phosphate <=> Orthophosphate + D-Fructose 1,6-bisphosphate (R00764, EC 2.7.1.90). Catalysed by ATP-dependent phosphofructokinase / diphosphate-dependent phosphofructokinase: CK5_02560, CK5_22030, CK5_25190.
Pyruvate <=> Phosphoenolpyruvate. ATP + Pyruvate + Orthophosphate <=> AMP + Phosphoenolpyruvate + Diphosphate (R00206, EC 2.7.9.1). Catalysed by pyruvate, orthophosphate dikinase: CK5_25200.
Acetaldehyde <=> Acetate. Acetaldehyde + NAD+ + H2O <=> Acetate + NADH + H+ (R00710, EC 1.2.1.3). Catalysed by aldehyde dehydrogenase (NAD+): CK5_25220.
(S)-Lactate <=> Pyruvate. (S)-Lactate + NAD+ <=> Pyruvate + NADH + H+ (R00703, EC 1.1.1.27). Catalysed by L-lactate dehydrogenase: CK5_07930.
Ethanol <=> Acetaldehyde. Ethanol + NADP+ <=> Acetaldehyde + NADPH + H+ (R00746, EC 1.1.1.2). Catalysed by alcohol dehydrogenase (NADP+): CK5_18630.
Ethanol <=> Acetaldehyde. Ethanol + NAD+ <=> Acetaldehyde + NADH + H+ (R00754, EC 1.1.1.1). Catalysed by acetaldehyde dehydrogenase / alcohol dehydrogenase: CK5_15330.
D-Glucose 1-phosphate <=> alpha-D-Glucose 6-phosphate (R00959, EC 5.4.2.2). Catalysed by phosphoglucomutase: CK5_21180.

This pathway is Glycolysis / Gluconeogenesis - Blautia obeum.
KEGG pathway rob00010
Class: Metabolism > Carbohydrate metabolism

Glycolysis is the process of converting glucose into pyruvate and generating small amounts of ATP (energy) and NADH (reducing power). It is a central pathway that produces important precursor metabolites: six-carbon compounds of glucose-6P and fructose-6P and three-carbon compounds of glycerone-P, glyceraldehyde-3P, glycerate-3P, phosphoenolpyruvate, and pyruvate. Acetyl-CoA, another important precursor metabolite, is produced by oxidative decarboxylation of pyruvate. When the enzyme genes of this pathway are examined in completely sequenced genomes, the reaction steps of three-carbon compounds from glycerone-P to pyruvate form a conserved core module, which is found in almost all organisms and which sometimes contains operon structures in bacterial genomes. Gluconeogenesis is a synthesis pathway of glucose from noncarbohydrate precursors. It is essentially a reversal of glycolysis with minor variations of alternative paths.

Modules complete in this genome
Glycolysis, core module involving three-carbon compounds (M00002)
Gluconeogenesis, oxaloacetate => fructose-6P (M00003)
Glycolysis (Embden-Meyerhof pathway), glucose => pyruvate (M00001)
Pyruvate oxidation, pyruvate => acetyl-CoA (M00307)
